A KEGG organism pathway
Organism: Actinomadura welshii (Prokaryotes > Bacteria > Actinomycetota > Actinomadura)
Projected from a reference pathway through KEGG orthologs, so not all of it need apply to this organism.

Genes:
- ACN3XK_51525: MraY family glycosyltransferase [K02851; EC 2.7.8.33, 2.7.8.35]
- ACN3XK_52415: MraY family glycosyltransferase [K02851; EC 2.7.8.33, 2.7.8.35]

The pathway described above: Exopolysaccharide biosynthesis - Actinomadura welshii
KEGG pathway aws00543
Class: Metabolism > Glycan biosynthesis and metabolism
